L-threonine biosynthesis in Citrobacter rodentium ICC168

Class: Amino-acid biosynthesis. Proteins placed by automatic annotation (unreviewed entries).

Sub-pathway: L-threonine from L-aspartate
Step 1 of 5: aspartate kinase (EC 2.7.2.4). Genes: lysC (ROD_37261, D2TSP0)
  L-aspartate + ATP = 4-phospho-L-aspartate + ADP [RHEA:23776]
Step 1 of 5: aspartate kinase (EC 2.7.2.4); homoserine dehydrogenase (EC 1.1.1.3). Genes: thrA (ROD_00011, D2TGQ2), metL (ROD_38031, D2TTK7)
  L-aspartate + ATP = 4-phospho-L-aspartate + ADP [RHEA:23776]
  L-homoserine + NAD(+) = L-aspartate 4-semialdehyde + NADH + H(+) [RHEA:15757]
  L-homoserine + NADP(+) = L-aspartate 4-semialdehyde + NADPH + H(+) [RHEA:15761]
Step 2 of 5: aspartate-semialdehyde dehydrogenase (EC 1.2.1.11). Genes: asd (ROD_43921, D2TLK7)
  L-aspartate 4-semialdehyde + phosphate + NADP(+) = 4-phospho-L-aspartate + NADPH + H(+) [RHEA:24284]
Step 4 of 5: homoserine kinase (EC 2.7.1.39). Genes: thrB (ROD_00021, D2TGH7)
  L-homoserine + ATP = O-phospho-L-homoserine + ADP + H(+) [RHEA:13985]
Step 5 of 5: threonine synthase (EC 4.2.3.1). Genes: thrC (ROD_00031, D2TGI0)
  O-phospho-L-homoserine + H2O = L-threonine + phosphate [RHEA:10840]
